L-valine degradation in Rhodococcus gordoniae

Class: Amino-acid degradation. Proteins placed by automatic annotation (unreviewed entries).

Member: 3-hydroxyisobutyrate dehydrogenase (EC 1.1.1.31). Genes: mmsB1 (NCTC13296_00185, A0A379LTL4)
  3-hydroxy-2-methylpropanoate + NAD(+) = 2-methyl-3-oxopropanoate + NADH + H(+) [RHEA:17681]
